# Vesicle trafficking > exocytic trafficking > exocytosis regulation > Exocyst-associated SCD complex

Organism: Eragrostis curvula
Source: MapMan bin assignment (PLAZA 5.0)

Vesicle trafficking > exocytic trafficking > exocytosis regulation > Exocyst-associated SCD complex > component SCD1 (1):
EJB05_16039

Vesicle trafficking > exocytic trafficking > exocytosis regulation > Exocyst-associated SCD complex > component SCD2 (2):
EJB05_16464, EJB05_27709

Identifier: 22.5.2.1
Parent bin: Vesicle trafficking > exocytic trafficking > exocytosis regulation
Child terms with annotated genes: Vesicle trafficking > exocytic trafficking > exocytosis regulation > Exocyst-associated SCD complex > component SCD1 (1); Vesicle trafficking > exocytic trafficking > exocytosis regulation > Exocyst-associated SCD complex > component SCD2 (2)
